XMP biosynthesis via de novo pathway in Pomacea canaliculata

Class: Purine metabolism. Proteins placed by automatic annotation (unreviewed entries).

Sub-pathway: XMP from IMP
Step 1 of 1: IMP dehydrogenase (EC 1.1.1.205). Genes: C0Q70_14807 (A0A2T7NT31)
  IMP + NAD(+) + H2O = XMP + NADH + H(+) [RHEA:11708]
